2-deoxy-D-ribose 1-phosphate degradation in Cercospora berteroae

Class: Carbohydrate degradation. Proteins placed by automatic annotation (unreviewed entries).

Sub-pathway: D-glyceraldehyde 3-phosphate and acetaldehyde from 2-deoxy-alpha-D-ribose 1-phosphate
Step 2 of 2: deoxyribose-phosphate aldolase (EC 4.1.2.4). Genes: CBER1_06290 (A0A2S6BSY1)
  2-deoxy-D-ribose 5-phosphate = D-glyceraldehyde 3-phosphate + acetaldehyde [RHEA:12821]
